Glutamate metabolism in Bacillus niacini NBRC 15566
Subsystem of EMBL GEMs Bacillus niacini NBRC 15566, a genome-scale metabolic model of Bacillus niacini NBRC 15566. It holds 4 reactions and 8 genes.
The model file names no subsystems; reactions are grouped by the subsystem or pathway that their identifiers have in BiGG, VMH, KEGG or MetaCyc, so a group may be only a fragment of its pathway.

reaction | equation | compartment | EC | gene rule | PMID
Glutamine synthetase | ATP + L-Glutamate + Ammonium → ADP + L-Glutamine + H+ + Phosphate | cytosol | 6.3.1.2 | WP_034672863.1 or WP_063255092.1 | -
Glutamate synthase (NADPH) | 2-Oxoglutarate + L-Glutamine + H+ + NADPH → 2 L-Glutamate + NADP+ | cytosol | 1.4.1.13 | WP_034677465.1 and WP_034677466.1 | -
Glutamate dehydrogenase  NAD | L-Glutamate + H2O + NAD+ → 2-Oxoglutarate + H+ + NADH + Ammonium | cytosol | 1.4.1.4 | ACN6MT_RS13910 or WP_063253458.1 or WP_063254994.1 | -
Glutamate dehydrogenase (NADP) | L-Glutamate + H2O + NADP+ ⇌ 2-Oxoglutarate + H+ + NADPH + Ammonium | cytosol | 1.4.1.4 | gdhA | -

Genes: WP_034672863.1, WP_063255092.1, ACN6MT_RS13910, WP_063253458.1, WP_063254994.1, gdhA, WP_034677465.1, WP_034677466.1